XMP biosynthesis via de novo pathway in Chitinophaga varians

Class: Purine metabolism. Proteins placed by automatic annotation (unreviewed entries).

Sub-pathway: XMP from IMP
Step 1 of 1: IMP dehydrogenase (EC 1.1.1.205). Genes: guaB (HGH92_06910, A0A847RDB1)
  IMP + NAD(+) + H2O = XMP + NADH + H(+) [RHEA:11708]
